Organism: Panicum virgatum
Source: SwitchgrassCyc enzyme list, placed on PMN pathways by enzyme name (computationally predicted pathway/genome database)

Reactions in order:
1. H+ + 2 pyruvate => (S)-2-acetolactate + CO2 (EC 2.2.1.6)
   enzyme: acetolactate synthase, encoded by Pavir.8KG115700, Pavir.1NG336800, Pavir.1NG249295, Pavir.1KG292200, Pavir.1KG376000, Pavir.8NG202300
2. (S)-2-acetolactate + NADPH + H+ => (2R)-2,3-dihydroxy-3-methylbutanoate + NADP+ (EC 1.1.1.86)
   enzyme: (2R)-2,3-dihydroxy-3-methylbutanoate:NADP+ oxidoreductase (isomerizing), encoded by Pavir.3NG180479, Pavir.5NG406700, Pavir.3KG314600, Pavir.7NG042117, Pavir.5KG440921
3. (2R)-2,3-dihydroxy-3-methylbutanoate => 3-methyl-2-oxobutanoate + H2O (EC 4.2.1.9)
   enzyme: 2,3-dihydroxy-isovalerate dehydratase, encoded by Pavir.6NG360500, Pavir.6KG410500
4. L-glutamate + 3-methyl-2-oxobutanoate <=> L-valine + 2-oxoglutarate (EC 2.6.1.42)
   no enzyme is linked to this step in the database
5. L-threonine => (Z)-2-aminobutenoate + H2O
   enzyme: threonine deaminase, encoded by Pavir.9KG032083, Pavir.9NG138100
6. (Z)-2-aminobutenoate => 2-iminobutanoate (spontaneous)
7. 2-iminobutanoate + H2O => 2-oxobutanoate + ammonium (EC 3.5.99.10; spontaneous)
   follows step 5
8. H+ + pyruvate + 2-oxobutanoate => (S)-2-aceto-2-hydroxybutanoate + CO2 (EC 2.2.1.6)
   no enzyme is linked to this step in the database
   follows step 5
9. H+ + (S)-2-aceto-2-hydroxybutanoate + NADPH => (R)-2,3-dihydroxy-3-methylpentanoate + NADP+ (EC 1.1.1.86)
   no enzyme is linked to this step in the database
10. (R)-2,3-dihydroxy-3-methylpentanoate => (3S)-3-methyl-2-oxopentanoate + H2O (EC 4.2.1.9)
   no enzyme is linked to this step in the database
11. L-glutamate + (3S)-3-methyl-2-oxopentanoate => L-isoleucine + 2-oxoglutarate (EC 2.6.1.42)
   no enzyme is linked to this step in the database

Genes (15): Pavir.8KG115700, Pavir.1NG336800, Pavir.1NG249295, Pavir.1KG292200, Pavir.1KG376000, Pavir.8NG202300, Pavir.3NG180479, Pavir.5NG406700, Pavir.3KG314600, Pavir.7NG042117, Pavir.5KG440921, Pavir.6NG360500, Pavir.6KG410500, Pavir.9KG032083, Pavir.9NG138100

This is the pathway superpathway of isoleucine and valine biosynthesis

Identifier: ILE-VAL-PWY
Pathway class: Amino acid families
Sub-pathways: L-isoleucine biosynthesis I (from threonine); L-valine biosynthesis
Evidence in the reference record: computational
